Tetrahydrofolylpolyglutamate biosynthesis in Microsporum canis CBS 113480

Class: Cofactor biosynthesis. Proteins placed by automatic annotation (unreviewed entries).

Member: tetrahydrofolate synthase (EC 6.3.2.17). Genes: MCYG_05737 (C5FSR5), MCYG_07358 (C5FYE1)
  (6S)-5,6,7,8-tetrahydrofolyl-(gamma-L-Glu)(n) + L-glutamate + ATP = (6S)-5,6,7,8-tetrahydrofolyl-(gamma-L-Glu)(n+1) + ADP + phosphate + H(+) [RHEA:10580]
Member: dihydrofolate synthase (EC 6.3.2.12). Genes: MCYG_01316 (C5FF44)
  7,8-dihydropteroate + L-glutamate + ATP = 7,8-dihydrofolate + ADP + phosphate + H(+) [RHEA:23584]
